Organism: Bacillus aquiflavi. Proteins placed by automatic annotation (unreviewed entries).

Member: thymidylate synthase (EC 2.1.1.45). Genes: thyA (G4D64_11100, A0A6B3W3G1)
  dUMP + (6R)-5,10-methylene-5,6,7,8-tetrahydrofolate = 7,8-dihydrofolate + dTMP [RHEA:12104]

Pathway: dTTP biosynthesis (pyrimidine metabolism) in Bacillus aquiflavi.
